Organism: Mus musculus (translated from human by orthology)
Evidence: text mining, prediction, high-throughput screens or automatic expansion of pathway diagrams; not curated as such by hand

Text-mined or predicted regulation:
1. E2f4 (Transcription factor E2F4) regulates transcription of [this gene product] [ARACNe-GTEx, HTRIdb, PAZAR, DoRothEA confidence D; PMID 17531812]
2. Transcription factors without a cited paper, each regulates transcription of [this gene product]: Ets1 [PAZAR, DoRothEA confidence D]; Nr1h3 [ReMap, DoRothEA confidence D]

Target: Exo5
Identifier: Q9CXP9
Protein name: Exonuclease V